A KEGG organism pathway
Organism: Leishmania mexicana (Eukaryotes > Protists > Euglenozoa > Kinetoplasts)
Projected from a reference pathway through KEGG orthologs, so not all of it need apply to this organism.
Only part of this genome's gene assignments is listed here.

[Genes]
- LMXM_24_0910: minchromosome maintenance (MCM) complex subunit,putative [K02209; EC 5.6.2.3]
- LMXM_31_2960: minichromosome maintenance (MCM) complex subunit,putative [K02210; EC 5.6.2.3]
- LMXM_09_0250: minchromosome maintenance (MCM) complex subunit,putative [K02212; EC 5.6.2.3]
- LMXM_16_1540: DNA polymerase I alpha catalytic subunit,putative [K02320; EC 2.7.7.7]
- LMXM_31_1720: hypothetical protein [K02321]
- LMXM_34_4360: DNA polymerase epsilon catalytic subunit,putative [K02324; EC 2.7.7.7]
- LMXM_34_1790: putative DNA polymerase epsilon subunit b [K02325; EC 2.7.7.7]
- LMXM_32_1690: putative DNA polymerase delta catalytic subunit [K02327; EC 2.7.7.7]
- LMXM_25_1410: putative DNA polymerase delta subunit 2 [K02328]
- LMXM_28_0850: minichromosome maintenance (MCM) complex subunit,putative [K02540; EC 5.6.2.3]
- LMXM_32_2700: minichromosome maintenance (MCM) complex subunit,putative [K02541; EC 5.6.2.3]
- LMXM_28_2385: putative DNA replication licensing factor [K02542; EC 5.6.2.3]
- LMXM_22_0390: putative DNA primase small subunit [K02684; EC 2.7.7.102]
- LMXM_03_0090: putative DNA primase large subunit [K02685]
- LMXM_06_0290: putative ribonuclease H1 [K03469; EC 3.1.26.4]
- LMXM_33_0450: hypothetical protein, unknown function [K03469; EC 3.1.26.4]
- LMXM_13_0050: putative ribonuclease HII [K03470; EC 3.1.26.4]
- LMXM_36_0330: putative ribonuclease HII [K03470; EC 3.1.26.4]
- LMXM_27_0250: putative flap endonuclease-1 (FEN-1) [K04799; EC 3.1.-.-]
- LMXM_15_1450: proliferative cell nuclear antigen (PCNA),putative [K04802]
- LMXM_28_1820: putative replication factor A, 51kDa subunit [K07466]
- LMXM_15_0270: putative replication Factor A 28 kDa subunit [K10739]
- LMXM_36_0640: putative ribonuclease H [K10743; EC 3.1.26.4]
- LMXM_29_3440: putative DNA ligase I [K10747; EC 6.5.1.1, 6.5.1.6, 6.5.1.7]
- LMXM_24_0990: putative replication factor C, subunit 1 [K10754]
- LMXM_27_0550: putative replication factor C, subunit 4 [K10755]
- LMXM_29_2630: putative replication factor C, subunit 2 [K10755]
- LMXM_34_3250: putative replication factor C, subunit 3 [K10756]
- LMXM_36_6710: putative replication factor C, subunit 5 [K10756]

This pathway is DNA replication - Leishmania mexicana.
KEGG pathway lmi03030
Class: Genetic Information Processing > Replication and repair
